One subsystem of Gut microbiome atlas model msp_0875, a genome-scale metabolic model of unclassified Bacteroides (metagenomic species pangenome msp_0875): 8 reactions.
The model file names no subsystems; reactions are grouped by the subsystem or pathway that their identifiers have in BiGG, VMH, KEGG or MetaCyc, so a group may be only a fragment of its pathway.

1. UDP-N-acetylmuramoyl-L-alanyl-D-glutamyl-L-lysine:alanyl-D-alanine, EC 6.3.2.10
   ATP + Ala-Ala + UDP-N-acetylmuramoyl-L-alanyl-D-glutamyl-L-lysine => ADP + Phosphate + H+ + UDP-N-acetylmuramoyl-L-alanyl-D-glutamyl-L-lysyl-D-alanyl-D-alanine  (cytosol)

2. UDP-N-acetylmuramoyl-L-alanyl-D-glutamyl-L-lysine:alanyl-D-alanine, EC 6.3.2.10
   ATP + Ala-Ala + UDP-N-acetylmuramoyl-L-alanyl-gamma-D-glutamyl-L-lysine => ADP + Phosphate + H+ + UDPMurAc(oyl-L-Ala-D-gamma-Glu-L-Lys-D-Ala-D-Ala)  (cytosol)

3. UDPMurAc(oyl-L-Ala-D-gamma-Glu-L-Lys-D-Ala-D-Ala):undecaprenyl-, EC 2.7.8.13
   Undecaprenylphosphate + UDPMurAc(oyl-L-Ala-D-gamma-Glu-L-Lys-D-Ala-D-Ala) <=> UMP + MurAc(oyl-L-Ala-D-gamma-Glu-L-Lys-D-Ala-D-Ala)-diphospho- undecaprenol  (cytosol)

4. UDPMurAc(oyl-L-Ala-D-gamma-Glu-L-Lys-D-Ala-D-Ala):undecaprenyl-, EC 2.7.8.13
   Undecaprenylphosphate + UDP-N-acetylmuramoyl-L-alanyl-D-glutamyl-6-carboxy-L-lysyl-D-alanyl- D-alanine <=> UMP + Undecaprenyl-diphospho-N-acetylmuramoyl-L-alanyl-D-glutamyl-meso-2-6-diaminopimeloyl-D-alanyl-D-alanine  (cytosol)

5. UDP-N-acetylglucosamine-N-acetylmuramyl-(pentapeptide)pyrophosphoryl-undecaprenol N-acetylglucosamine transferase, EC 2.4.1.227
   UDP-N-acetylglucosamine + Undecaprenyl-diphospho-N-acetylmuramoyl-L-alanyl-D-glutamyl-meso-2-6-diaminopimeloyl-D-alanyl-D-alanine <=> UDP + Undecaprenyl-diphospho-N-acetylmuramoyl--N-acetylglucosamine-L-ala-D-glu-meso-2-6-diaminopimeloyl-D-ala-D-ala  (cytosol)

6. UDP-N-acetylglucosamine-N-acetylmuramyl-(pentapeptide)pyrophosphoryl-undecaprenol N-acetylglucosamine transferase, EC 2.4.1.227
   UDP-N-acetylglucosamine + MurAc(oyl-L-Ala-D-gamma-Glu-L-Lys-D-Ala-D-Ala)-diphospho- undecaprenol <=> UDP + Undecaprenyl-diphospho-N-acetylmuramoyl-(N-acetylglucosamine)-L-alanyl-gamma-D-glutamyl-L-lysyl-D-alanyl-D-alanine  (cytosol)

7. Undecaprenyl-diphospho-N-acetylmuramoyl-(N-acetylglucosamine)-, EC 6.3.1.2
   ATP + NH3 + Undecaprenyl-diphospho-N-acetylmuramoyl-(N-acetylglucosamine)-L-alanyl-gamma-D-glutamyl-L-lysyl-D-alanyl-D-alanine => ADP + Phosphate + H+ + Undecaprenyl-diphospho-N-acetylmuramoyl-(N-acetylglucosamine)-L-alanyl-D-isoglutaminyl-L-lysyl-D-alanyl-D-alanine  (cytosol)

8. Undecaprenyl-diphosphate phosphohydrolase, EC 3.6.1.27
   H2O + Bactoprenyl diphosphate => Phosphate + H+ + Undecaprenylphosphate  (cytosol)

Subsystem: Peptidoglycan biosynthesis